Lysine degradation - Leishmania major
KEGG pathway lma00310
Organism: Leishmania major (Eukaryotes > Protists > Euglenozoa > Kinetoplasts)
Projected from a reference pathway through KEGG orthologs, so not all of it need apply to this organism.
Class: Metabolism > Amino acid metabolism

[Reactions]
  5-Oxopentanoate <=> Glutarate. 5-Oxopentanoate + NAD+ + H2O <=> Glutarate + NADH + H+ (R02401, EC 1.2.1.20). Catalysed by succinate-semialdehyde dehydrogenase / glutarate-semialdehyde dehydrogenase: LMJF_36_1760.
  Crotonoyl-CoA => (S)-3-Hydroxybutanoyl-CoA. (S)-3-Hydroxybutanoyl-CoA <=> Crotonoyl-CoA + H2O (R03026, EC 4.2.1.17). Catalysed by enoyl-CoA hydratase: LMJF_29_2310.
  (S)-3-Hydroxybutanoyl-CoA <=> Acetoacetyl-CoA. (S)-3-Hydroxybutanoyl-CoA + NAD+ <=> Acetoacetyl-CoA + NADH + H+ (R01975, EC 1.1.1.35). Catalysed by 3-hydroxyacyl-CoA dehydrogenase: LMJF_36_1140.
  [Dihydrolipoyllysine-residue succinyltransferase] S-glutaryldihydrolipoyllysine => Glutaryl-CoA. Glutaryl-CoA + Enzyme N6-(dihydrolipoyl)lysine <=> CoA + [Dihydrolipoyllysine-residue succinyltransferase] S-glutaryldihydrolipoyllysine (R02571, EC 2.3.1.61). Catalysed by 2-oxoglutarate dehydrogenase E2 component (dihydrolipoamide succinyltransferase): LMJF_28_2420.
  Enzyme N6-(dihydrolipoyl)lysine => Enzyme N6-(lipoyl)lysine. Enzyme N6-(dihydrolipoyl)lysine + NAD+ <=> Enzyme N6-(lipoyl)lysine + NADH + H+ (R07618, EC 1.8.1.4). Catalysed by dihydrolipoyl dehydrogenase: LMJF_31_2650, GCVL-2 (LMJF_32_3310), LMJF_31_2640, GCVL-1 (LMJF_29_1830).
  4-Trimethylammoniobutanal => 4-Trimethylammoniobutanoate. 4-Trimethylammoniobutanal + NAD+ + H2O <=> 4-Trimethylammoniobutanoate + NADH + H+ (R03283, EC 1.2.1.3). Catalysed by aldehyde dehydrogenase (NAD+): ALDH2 (LMJF_25_1120).
